CENPU
Organism: Homo sapiens

Predicted complexes listed under this subunit:
1. ITGB3BP, CENPP, CENPU, CENPQ, CENPT, CENPO [hu.MAP2]